NAD(+) biosynthesis in Brevibacterium luteolum

Class: Cofactor biosynthesis. Proteins placed by automatic annotation (unreviewed entries).

Sub-pathway: nicotinate D-ribonucleotide from nicotinate
Step 1 of 1: nicotinate phosphoribosyltransferase (EC 6.3.4.21). Genes: CJ198_13680 (A0A2N6PEC8)
  5-phospho-alpha-D-ribose 1-diphosphate + nicotinate + ATP + H2O = nicotinate beta-D-ribonucleotide + ADP + phosphate + diphosphate [RHEA:36163]

Sub-pathway: nicotinate D-ribonucleotide from quinolinate
Step 1 of 1: nicotinate-nucleotide diphosphorylase (carboxylating) (EC 2.4.2.19). Genes: CJ198_09000 (A0A2N6PGY0)
  nicotinate beta-D-ribonucleotide + CO2 + diphosphate = quinolinate + 5-phospho-alpha-D-ribose 1-diphosphate + 2 H(+) [RHEA:12733]

Sub-pathway: deamido-NAD(+) from nicotinate D-ribonucleotide
Step 1 of 1: nicotinate-nucleotide adenylyltransferase (EC 2.7.7.18). Genes: nadD (CJ198_00640, A0A2N6PK71)
  nicotinate beta-D-ribonucleotide + ATP + H(+) = deamido-NAD(+) + diphosphate [RHEA:22860]

Sub-pathway: NAD(+) from deamido-NAD(+) (ammonia route)
Step 1 of 1: NAD(+) synthase (EC 6.3.1.5). Genes: nadE (CJ198_02400, A0A2N6PL41)
  deamido-NAD(+) + NH4(+) + ATP = AMP + diphosphate + NAD(+) + H(+) [RHEA:21188]

Not placed at a step:
Other members. Genes: CJ198_09005 (A0A2N6PGX6)
